Organism: Carboxydothermus pertinax. Proteins placed by automatic annotation (unreviewed entries).

Sub-pathway: 7,8-dihydroneopterin triphosphate from GTP
Step 1 of 1: GTP cyclohydrolase I (EC 3.5.4.16). Genes: folE (cpu_10320, A0A1L8CUE5)
  GTP + H2O = 7,8-dihydroneopterin 3'-triphosphate + formate + H(+) [RHEA:17473]

Pathway: 7,8-dihydroneopterin triphosphate biosynthesis (cofactor biosynthesis) in Carboxydothermus pertinax.
